Spiroplasma corruscae EC-1
==========================

Carbohydrate-active enzymes of this genome, by CAZy family (locus or protein name [GenBank protein]).
Taxonomy ID: 216934
Lineage: cellular organisms; Bacteria; Bacillati; Mycoplasmatota; Mollicutes; Entomoplasmatales; Spiroplasmataceae; Spiroplasma
Glycoside Hydrolases (GH) in 14 proteins; GlycosylTransferases (GT) in 1 proteins; Carbohydrate Esterases (CE) in 1 proteins

GH1 (2): SCORR_v1c02920 (BglA) [ASP28066.1]; SCORR_v1c06900 (BglA) [ASP28462.1]
GH13 (1): SCORR_v1c06550 (TreC) [ASP28427.1]
GH18 (2): SCORR_v1c05570 [ASP28329.1]; SCORR_v1c07930 (ChiA) [ASP28565.1]
GH32 (5): SCORR_v1c05440 (ScrB) [ASP28316.1]; SCORR_v1c05610 (SacC) [ASP28333.1]; SCORR_v1c04230 (ScrB) [ASP28197.1]; SCORR_v1c07780 (SacC) [ASP28550.1]; SCORR_v1c07790 (SacC) [ASP28551.1]
GH85 (2): SCORR_v1c03730 [ASP28147.1]; SCORR_v1c06870 [ASP28459.1]
GH85+GH85 (1): SCORR_v1c06340 [ASP28406.1]
GH170 (1): SCORR_v1c05150 [ASP28287.1]
GTnc (1): SCORR_v1c00870 (CpS) [ASP27862.1]
CE9 (1): SCORR_v1c03890 (NagA) [ASP28163.1]